Regulon: Csa18g014690 targets
Species: Camelina sativa
Database: PlantRegMap
Method: promoter motif matches that lie in conserved elements or pass the FunTFBS conservation filter

Targets with a functional binding site (FunTFBS) (1):
Csa17g083370
